Lipid metabolism > glycerolipid biosynthesis > phosphatidylglycerol > phosphatidylglycerophosphate phosphatase (PGPP)
Gossypium hirsutum, MapMan bin assignment (PLAZA 5.0)

Identifier: 5.2.7.3
Parent bin: Lipid metabolism > glycerolipid biosynthesis > phosphatidylglycerol

Genes assigned to this bin (2):
- Gohir.A05G378700
- Gohir.D04G036900
